Organism: Triticum dicoccoides
Source: MapMan bin assignment (PLAZA 5.0)

Genes assigned to this bin (4):
LOC119298802, TRIDC5BG002100, LOC119311978, TRIDC5BG063360

MapMan bin: Lipid metabolism > lipid degradation > fatty acid degradation > glyoxylate cycle > peroxisomal NAD-dependent malate dehydrogenase
Identifier: 5.7.3.6.5
Parent bin: Lipid metabolism > lipid degradation > fatty acid degradation > glyoxylate cycle
